Tryptophan metabolism - Iamia majanohamensis
KEGG pathway ima00380
Organism: Iamia majanohamensis (Prokaryotes > Bacteria > Actinomycetota > Iamia)
Genes are placed on KEGG's reference pathway by orthology. The organism may not use every step.
Class: Metabolism > Amino acid metabolism

Reactions
3-Hydroxy-L-kynurenine => 3-Hydroxyanthranilate. 3-Hydroxy-L-kynurenine + H2O <=> 3-Hydroxyanthranilate + L-Alanine (R02668, EC 3.7.1.3). Catalysed by kynureninase: PO878_07595.
5-Hydroxy-L-tryptophan => Serotonin. 5-Hydroxy-L-tryptophan <=> Serotonin + CO2 (R02701, EC 4.1.1.28). Catalysed by aromatic-L-amino-acid/L-tryptophan decarboxylase: PO878_01650.
L-Tryptophan => Tryptamine. L-Tryptophan <=> Tryptamine + CO2 (R00685, EC 4.1.1.105, 4.1.1.28). Catalysed by aromatic-L-amino-acid/L-tryptophan decarboxylase: PO878_01650.
3-Hydroxyanthranilate => Cinnavalininate. 2 3-Hydroxyanthranilate + 4 Oxygen <=> Cinnavalininate + 2 Superoxide + 2 Hydrogen peroxide + 2 H+ (R02670, EC 1.11.1.21, 1.11.1.6). Catalysed by catalase: PO878_20500; catalase-peroxidase: katG (PO878_16160).
Indole-3-acetaldehyde => Indole-3-acetate. Indole-3-acetaldehyde + NAD+ + H2O <=> Indole-3-acetate + NADH + H+ (R02678, EC 1.2.1.3). Catalysed by aldehyde dehydrogenase (NAD+): PO878_01870, PO878_10675, PO878_15985, PO878_16605.
(Indol-3-yl)acetamide => Indole-3-acetate. (Indol-3-yl)acetamide + H2O <=> Indole-3-acetate + Ammonia (R03096, EC 3.5.1.4). Catalysed by amidase: PO878_06070.
L-Formylkynurenine => Formylanthranilate. L-Formylkynurenine + H2O <=> Formylanthranilate + L-Alanine (R03936, EC 3.7.1.3). Catalysed by kynureninase: PO878_07595.
L-Kynurenine => Anthranilate. L-Kynurenine + H2O <=> Anthranilate + L-Alanine (R00987, EC 3.7.1.3). Catalysed by kynureninase: PO878_07595.
3-Hydroxykynurenamine => 4,8-Dihydroxyquinoline. 3-Hydroxykynurenamine + Oxygen <=> 4,8-Dihydroxyquinoline + Ammonia + Hydrogen peroxide (R04907, EC 1.4.3.4). Catalysed by monoamine oxidase: PO878_16280.
2-Oxoadipate => Glutaryl-CoA. 2-Oxoadipate + CoA + NAD+ <=> Glutaryl-CoA + CO2 + NADH + H+ (R01933, EC 1.2.1.-). Catalysed by dihydrolipoyl dehydrogenase: lpdA (PO878_07365).
Crotonoyl-CoA => (S)-3-Hydroxybutanoyl-CoA. (S)-3-Hydroxybutanoyl-CoA <=> Crotonoyl-CoA + H2O (R03026, EC 4.2.1.17). Catalysed by enoyl-CoA hydratase: PO878_06805, PO878_16855.
Acetoacetyl-CoA => Acetyl-CoA. 2 Acetyl-CoA <=> CoA + Acetoacetyl-CoA (R00238, EC 2.3.1.9). Catalysed by acetyl-CoA C-acetyltransferase: PO878_01315, PO878_08130, PO878_16310, PO878_16410, PO878_16675, PO878_16865, PO878_18230.
5-Hydroxykynurenine => 5-Hydroxykynurenamine. 5-Hydroxykynurenamine + CO2 <=> 5-Hydroxykynurenine (R04909, EC 4.1.1.28). Catalysed by aromatic-L-amino-acid/L-tryptophan decarboxylase: PO878_01650.
5-Hydroxykynurenamine => 4,6-Dihydroxyquinoline. 5-Hydroxykynurenamine + H2O + Oxygen <=> 4,6-Dihydroxyquinoline + Ammonia + Hydrogen peroxide + H2O (R04908, EC 1.4.3.4). Catalysed by monoamine oxidase: PO878_16280.
Serotonin => 5-Hydroxyindoleacetaldehyde. Serotonin + H2O + Oxygen <=> 5-Hydroxyindoleacetaldehyde + Ammonia + Hydrogen peroxide (R02908, EC 1.4.3.4). Catalysed by monoamine oxidase: PO878_16280.
5-Hydroxyindoleacetaldehyde => 5-Hydroxyindoleacetate. 5-Hydroxyindoleacetaldehyde + NAD+ + H2O <=> 5-Hydroxyindoleacetate + H+ + NADH (R04903, EC 1.2.1.3). Catalysed by aldehyde dehydrogenase (NAD+): PO878_01870, PO878_10675, PO878_15985, PO878_16605.
Tryptamine => Indole-3-acetaldehyde. Tryptamine + H2O + Oxygen <=> Indole-3-acetaldehyde + Ammonia + Hydrogen peroxide (R02173, EC 1.4.3.4). Catalysed by monoamine oxidase: PO878_16280.
